Organism: Bifidobacterium mellis. Proteins placed by automatic annotation (unreviewed entries).

Sub-pathway: D-xylulose 5-phosphate from L-arabinose (bacterial route)
Step 1 of 3: L-arabinose isomerase (EC 5.3.1.4). Genes: araA (JF70_03380, A0A0F4L1Y9)
  beta-L-arabinopyranose = L-ribulose [RHEA:14821]

Pathway: L-arabinose degradation via L-ribulose (carbohydrate degradation) in Bifidobacterium mellis.
